Organism: Sus scrofa

Ligands in cell-cell communication lists:
- BMP2: listed by ConnectomeDB2025; inferred from the human pair; PMID 18287331, 23029472
- BMP4: listed by ConnectomeDB2025; inferred from the human pair; PMID 18326817, 23029472
- BMP5: listed by ConnectomeDB2025; inferred from the human pair; PMID 23029472
- BMP6: listed by ConnectomeDB2025; inferred from the human pair; PMID 23029472
- BMP7: listed by ConnectomeDB2025; inferred from the human pair; PMID 23029472
- TMPRSS6: listed by ConnectomeDB2025; inferred from the human pair; PMID 18976966

Receptor: HJV